L-valine biosynthesis in Halorubrum saccharovorum

Class: Amino-acid biosynthesis. Proteins placed by automatic annotation (unreviewed entries).

Sub-pathway: L-valine from pyruvate
Step 2 of 4: ketol-acid reductoisomerase (NADP(+)) (EC 1.1.1.86); ketol-acid reductoisomerase [NAD(P)(+)] (EC 1.1.1.383); ketol-acid reductoisomerase (NAD(+)) (EC 1.1.1.382). Genes: ilvC (FK85_28210, A0A0F8D5D2)
  (2R)-2,3-dihydroxy-3-methylbutanoate + NADP(+) = (2S)-2-acetolactate + NADPH + H(+) [RHEA:22068]
  (2R,3R)-2,3-dihydroxy-3-methylpentanoate + NADP(+) = (S)-2-ethyl-2-hydroxy-3-oxobutanoate + NADPH + H(+) [RHEA:13493]
  (2R)-2,3-dihydroxy-3-methylbutanoate + NAD(+) = (2S)-2-acetolactate + NADH + H(+) [RHEA:30627]
Step 4 of 4: branched-chain-amino-acid transaminase (EC 2.6.1.42). Genes: ilvE (FK85_05880, A0A081EUQ1)
  L-valine + 2-oxoglutarate = 3-methyl-2-oxobutanoate + L-glutamate [RHEA:24813]
  L-isoleucine + 2-oxoglutarate = (S)-3-methyl-2-oxopentanoate + L-glutamate [RHEA:24801]
  L-leucine + 2-oxoglutarate = 4-methyl-2-oxopentanoate + L-glutamate [RHEA:18321]

Not placed at a step:
Other members. Genes: FK85_13870 (A0A081EX02)
